Organism: Pantoea coffeiphila. Proteins placed by automatic annotation (unreviewed entries).

Sub-pathway: dTMP from thymine
Step 1 of 2: thymidine phosphorylase (EC 2.4.2.4); pyrimidine-nucleoside phosphorylase (EC 2.4.2.2). Genes: deoA (CQW29_21670, A0A2S9I6M3)
  thymidine + phosphate = 2-deoxy-alpha-D-ribose 1-phosphate + thymine [RHEA:16037]

Pathway: dTMP biosynthesis via salvage pathway (pyrimidine metabolism) in Pantoea coffeiphila.
